Organism: Pediococcus cellicola. Proteins placed by automatic annotation (unreviewed entries).

Sub-pathway: (S)-dihydroorotate from bicarbonate
Step 1 of 3: carbamoyl-phosphate synthase (glutamine-hydrolyzing) (EC 6.3.5.5); glutaminase (EC 3.5.1.2). Genes: carA (IV80_GL000175, A0A0R2IR10)
  hydrogencarbonate + L-glutamine + 2 ATP + H2O = carbamoyl phosphate + L-glutamate + 2 ADP + phosphate + 2 H(+) [RHEA:18633]
  L-glutamine + H2O = L-glutamate + NH4(+) [RHEA:15889]

Pathway: UMP biosynthesis via de novo pathway (pyrimidine metabolism) in Pediococcus cellicola.
